71388.4 (emmamglass/ProbioticsAndWomensHealth): Fructose and mannose metabolism
Organism: Vibrio halioticoli
10 reactions and 16 genes.
The model file names no subsystems; reactions are grouped by the subsystem or pathway that their identifiers have in BiGG, VMH, KEGG or MetaCyc, so a group may be only a fragment of its pathway.
The model names genes by KEGG entries, such as lzh:D1B17_12095. These are probably homologs, not this organism's own genes.

1. Protein-N(pai)-phosphohistidine:sugar N(pai)-phosphotransferase, EC 2.7.1.69
   beta-D-Mannose + Protein N-pros-phosphohistidine <-> D-mannose-6-phosphate + Protein histidine  (cytosol)
   Genes: lzh:D1B17_12095

2. D-mannose-6-phosphate aldose-ketose-isomerase, EC 5.3.1.8
   D-mannose-6-phosphate <-> 6-O-phosphonato-beta-D-fructofuranose  (cytosol)
   Genes: vej:VEJY3_01165

3. D-Mannitol-1-Phosphate:Nad+ 5-Oxidoreductase, EC 1.1.1.140
   D-mannitol-1-phosphate + NAD <-> NADH + H+ + 6-O-phosphonato-beta-D-fructofuranose  (cytosol)
   Genes: vbr:A6E01_11205

4. Protein-N(pai)-phosphohistidine:sugar N(pai)-phosphotransferase, EC 2.7.1.69
   D-Mannitol + Protein N-pros-phosphohistidine <-> 1-O-phosphonato-D-mannitol + Protein histidine  (cytosol)
   Genes: lfb:C1X05_08155 or dat:HRM2_08670 or vbr:A6E01_11200

5. Protein-N(pai)-phosphohistidine:sugar N(pai)-phosphotransferase, EC 2.7.1.69
   D-Fructose + Protein N-pros-phosphohistidine <-> D-fructose-1-phosphate + Protein histidine  (cytosol)
   Genes: vbr:A6E01_16870 or puf:UFO1_3331 or proc:Ptc2401_00376 or vsp:VS_II1322

6. D-Fructose 1-phosphate D-glyceraldehyde-3-phosphate-lyase, EC 4.1.2.13
   D-fructose-1-phosphate <-> D-Glyceraldehyde + Glycerone-phosphate  (cytosol)
   Genes: vbr:A6E01_11010

7. ATP:D-glyceraldehyde 3-phosphotransferase, EC 2.7.1.28
   ATP + D-Glyceraldehyde <-> ADP + H+ + Glyceraldehyde3-phosphate  (cytosol)
   Genes: ctu:CTU_05070

8. Fructose-1-Phosphate Kinase, EC 2.7.1.56
   ATP + D-fructose-1-phosphate <-> ADP + H+ + D-fructose-1,6-bisphosphate  (cytosol)
   Genes: vbr:A6E01_16865

9. D-Mannitol:NAD+ 2-oxidoreductase, EC 1.1.1.11, 1.1.1.124, 1.1.1.138
   NAD + D-Mannitol <-> NADH + H+ + D-Fructose  (cytosol)
   Genes: psts:E05_23030

10. D-Allose-6-Phosphate Aldose-Ketose-Isomerase, EC 5.3.1.-
   D-Allose 6-phosphate <-> Allulose 6-phosphate  (cytosol)
   Genes: xfu:XFF4834R_chr00830 or hor:Hore_17930

Genes: vbr:A6E01_11010, lzh:D1B17_12095, lfb:C1X05_08155, dat:HRM2_08670, vbr:A6E01_11200, psts:E05_23030, vbr:A6E01_16870, puf:UFO1_3331, proc:Ptc2401_00376, vsp:VS_II1322, xfu:XFF4834R_chr00830, hor:Hore_17930, vbr:A6E01_11205, vbr:A6E01_16865, vej:VEJY3_01165, ctu:CTU_05070